Organism: Novosphingobium barchaimii LL02. Proteins placed by automatic annotation (unreviewed entries).

Sub-pathway: L-valine from pyruvate
Step 1 of 4: acetolactate synthase (EC 2.2.1.6). Genes: V474_10015 (A0A0J7Y7A7), V474_10020 (A0A0J7Y883)
  2 pyruvate + H(+) = (2S)-2-acetolactate + CO2 [RHEA:25249]
Step 2 of 4: ketol-acid reductoisomerase (NADP(+)) (EC 1.1.1.86); ketol-acid reductoisomerase [NAD(P)(+)] (EC 1.1.1.383). Genes: ilvC (V474_10025, A0A0J7Y6I7)
  (2R)-2,3-dihydroxy-3-methylbutanoate + NADP(+) = (2S)-2-acetolactate + NADPH + H(+) [RHEA:22068]
  (2R,3R)-2,3-dihydroxy-3-methylpentanoate + NADP(+) = (S)-2-ethyl-2-hydroxy-3-oxobutanoate + NADPH + H(+) [RHEA:13493]
Step 3 of 4: dihydroxy-acid dehydratase (EC 4.2.1.9). Genes: ilvD (V474_03515, A0A0J7XGX8), ilvD (V474_11195, A0A0J7Y8T5)
  (2R,3R)-2,3-dihydroxy-3-methylpentanoate = (S)-3-methyl-2-oxopentanoate + H2O [RHEA:27694]
  (2R)-2,3-dihydroxy-3-methylbutanoate = 3-methyl-2-oxobutanoate + H2O [RHEA:24809]
Step 4 of 4: branched-chain-amino-acid transaminase (EC 2.6.1.42). Genes: V474_11775 (A0A0J7Y8A4)
  L-isoleucine + 2-oxoglutarate = (S)-3-methyl-2-oxopentanoate + L-glutamate [RHEA:24801]
  L-valine + 2-oxoglutarate = 3-methyl-2-oxobutanoate + L-glutamate [RHEA:24813]
  L-leucine + 2-oxoglutarate = 4-methyl-2-oxopentanoate + L-glutamate [RHEA:18321]

Pathway: L-valine biosynthesis (amino-acid biosynthesis) in Novosphingobium barchaimii LL02.
